D-alanine biosynthesis in Holdemanella porci

Class: Amino-acid biosynthesis. Proteins placed by automatic annotation (unreviewed entries).

Sub-pathway: D-alanine from L-alanine
Step 1 of 1: alanine racemase (EC 5.1.1.1). Genes: alr (FYJ55_06000, A0A6N7V3Q8)
  L-alanine = D-alanine [RHEA:20249]
